RNA polymerase - Parus major (Great Tit)
KEGG pathway pmaj03020
Organism: Parus major (Great Tit) (Eukaryotes > Animals > Birds > Passeriformes)
Projected from a reference pathway through KEGG orthologs, so not all of it need apply to this organism.
Class: Genetic Information Processing > Transcription

[Genes]
POLR2B (107203204): DNA-directed RNA polymerase II subunit RPB2 isoform X1 [K03010; EC 2.7.7.6]
POLR2C (107209702): DNA-directed RNA polymerase II subunit RPB3 [K03011]
107212851: DNA-directed RNA polymerase II subunit RPB11-a [K03008]
POLR2D (107208522): DNA-directed RNA polymerase II subunit RPB4 [K03012]
POLR3B (107204801): DNA-directed RNA polymerase III subunit RPC2 [K03021; EC 2.7.7.6]
POLR3A (107206867): DNA-directed RNA polymerase III subunit RPC1 isoform X1 [K03018; EC 2.7.7.6]
107204072: DNA-directed RNA polymerases I and III subunit RPAC2-like [K03020]
POLR1C (107202294): DNA-directed RNA polymerases I and III subunit RPAC1 [K03027]
POLR3C (107214687): DNA-directed RNA polymerase III subunit RPC3 isoform X1 [K03023]
POLR3D (107213968): DNA-directed RNA polymerase III subunit RPC4 isoform X1 [K03026]
POLR3E (107211232): DNA-directed RNA polymerase III subunit RPC5 [K14721]
POLR3F (107202621): DNA-directed RNA polymerase III subunit RPC6 isoform X1 [K03025]
POLR3GL (107214648): DNA-directed RNA polymerase III subunit RPC7-like isoform X2 [K03024]
POLR3H (107204555): DNA-directed RNA polymerase III subunit RPC8 [K03022]
CRCP (107212881): DNA-directed RNA polymerase III subunit RPC9 isoform X1 [K25304]
POLR3K (107211124): DNA-directed RNA polymerase III subunit RPC10 [K03019]
POLR1B (107202478): DNA-directed RNA polymerase I subunit RPA2 [K03002; EC 2.7.7.6]
POLR1A (107203489): DNA-directed RNA polymerase I subunit RPA1 [K02999; EC 2.7.7.6]
POLR1F (107215570): DNA-directed RNA polymerase I subunit RPA43 [K03004]
POLR1E (107198189): DNA-directed RNA polymerase I subunit RPA49 [K03005]
POLR2E (107215548): DNA-directed RNA polymerases I, II, and III subunit RPABC1 [K03013]
POLR2F (107204895): DNA-directed RNA polymerases I, II, and III subunit RPABC2 isoform X1 [K03014]
POLR2H (107209007): DNA-directed RNA polymerases I, II, and III subunit RPABC3 isoform X1 [K03016]
POLR2K (107199895): DNA-directed RNA polymerases I, II, and III subunit RPABC4 [K03009]
POLR2L (107205246): DNA-directed RNA polymerases I, II, and III subunit RPABC5 [K03007]
